# Galactose metabolism - Parasaccharibacter sp. TMW 2.1888
KEGG pathway parz00052
Organism: Parasaccharibacter sp. TMW 2.1888 (Prokaryotes > Bacteria > Alphaproteobacteria > Parasaccharibacter)
Derived from the reference map by orthology, which does not show that the pathway is active here.
Class: Metabolism > Carbohydrate metabolism

UDP-Galf biosynthesis, UDP-Glc => UDP-Galf (module M01004, complete in this genome):
1) UDP-glucose <=> UDP-alpha-D-galactose (R00291, EC 5.1.3.2). Catalysed by UDP-glucose 4-epimerase: galE (DTQ13_07840).
2) UDP-alpha-D-galactose <=> UDP-alpha-D-galactofuranose (R00505, EC 5.4.99.9). Catalysed by UDP-galactopyranose mutase: glf (DTQ13_02495).

Further reactions:
* D-Galactose <=> alpha-D-Galactose (R10619, EC 5.1.3.3). Catalysed by aldose 1-epimerase: DTQ13_02295.
* alpha-D-Glucose <=> alpha-D-Glucose 6-phosphate. ATP + alpha-D-Glucose <=> ADP + alpha-D-Glucose 6-phosphate (R01786, EC 2.7.1.2). Catalysed by glucokinase: glk (DTQ13_09110).
* D-Glucose 1-phosphate <=> UDP-glucose. UTP + D-Glucose 1-phosphate <=> Diphosphate + UDP-glucose (R00289, EC 2.7.7.9). Catalysed by UTP--glucose-1-phosphate uridylyltransferase: galU (DTQ13_00620).

Modules complete in this genome:
* UDP-Galf biosynthesis, UDP-Glc => UDP-Galf (M01004)
